# DNA damage response > DNA-protein crosslink (DPC) repair > protein component peptidase (WSS1a)

Organism: Trifolium pratense
Source: MapMan bin assignment (PLAZA 5.0)

Genes assigned to this bin (1):
- TPR.G30741

Identifier: 14.10.2
Parent bin: DNA damage response > DNA-protein crosslink (DPC) repair
